Organism: Lonicera japonica
Source: MapMan bin assignment (PLAZA 5.0)

Genes assigned to this bin (1):
- Lj9A539T91

MapMan bin: Secondary metabolism > terpenoids > carotenoid biosynthesis > carotenes > phytoene desaturase (PDS)
Identifier: 9.1.6.1.2
Parent bin: Secondary metabolism > terpenoids > carotenoid biosynthesis > carotenes
